EMBL GEMs Williamsia muralis NBRC 105860: Exchange and demand reactions
Organism: Williamsia muralis NBRC 105860
123 reactions.

Boundary reactions, extracellular space, both ways: D-Glucose; H2O; H+; 2-Phosphoglycolate; 3,4-Dihydroxybenzoate; L-Leucine; 3 Hydroxyphenylacetic acid; 3-Methylbutanoic acid; 4-Hydroxybenzoate; Chloride; L Arabinitol; 4-Aminobutanoate; Acetaldehyde; Choline; N-Acetylneuraminate; Phosphate; Acetyl-cystine-bimane; Adenosine; Inosine; Ammonium; L-Malate; D-Alanine; L-Glutamine; L-Threonine; L-Arginine; Allantoin; Cys-Gly; Maltose; N-Acetyl-D-glucosamine(anhydrous)N-Acetylmuramic acid; D Arabinose; Fe3+; L-Lysine; Ornithine; Arsenite; Arsenate; Potassium; L-Proline; Bimane; R R 2 3 Butanediol; Butanesulfonate; Butanesulfonate; Benzyl alcohol; Benzoate; Calcium; Choline sulfate; Citrate; Magnesium; Mn2+; Co2+; Zinc; Succinate; CO2; L-Carnitine; Cytosine; Cu2+; O2; L-Glutamate; Diacetyl; Deoxyadenosine; Decanoate (n-C10:0); 2-Dehydro-3-deoxy-D-gluconate; Dihydroxyacetone; Deoxyribose; Ethanolamine; Ethanesulfonate; Fe2+; Enterochelin; Folate; D-Fructose; Fumarate; Reduced glutathione; D-Glucarate; Glycine betaine; Guanosine; Guanine; Hydrogen sulfide; 3-hydroxycinnamic acid; Protoheme; Hexanesulfonate; L-Histidine; 4-Hydroxyphenylacetate; 3-(3-hydroxy-phenyl)propionate; Hypoxanthine; Taurine; Isocitrate; Myo-Inositol; Isethionic acid; Isethionate; Maltoheptaose; L-Methionine; Molybdate; Nitrite; Nitrate; Nitric oxide; Undecaprenyl diphosphate galactose-rhamnose-mannose-abequose-acetyl; Octanoate (n-C8:0); L Ornithine; Phenylacetic acid; Phthiocerol dimycocerosate A (Mtb); (R)-Pantothenate; Propionate (n-C3:0); L-Prolinylglycine; Putrescine; Pyridoxamine; Sulfate; Urate; Spermidine; D-Ribose; L-Rhamnose; Salmochelin-S4; D-Sorbitol; Shikimate; Sulfur; Sulfoacetate; Trehalose; Thiosulfate; Uracil; Xanthine; Xanthosine; D-Xylose.

Boundary reactions, cytosol, leaves the system: 4-Hydroxy-benzyl alcohol; Bis-molybdopterin guanine dinucleotide; Siroheme.